Steroid hormone biosynthesis in Vitis vinifera
Subsystem of Path2Models BMID000000140964, a genome-scale metabolic model of Vitis vinifera. It holds 4 reactions and 1 gene.
The model assigns no subsystems; reactions are grouped by the KEGG pathway of their KEGG reaction, so a group may be only a fragment of its pathway. Arrows are two-way because the pipeline did not curate directions.

1. Estradiol-17beta:NAD+ 17-oxidoreductase, EC 1.1.1.51, 1.1.1.62
   H(+) + NADH(2-) + estrone <-> 17beta-estradiol + NAD(+)  (intracellular)
   Genes: LOC100257681

2. Estradiol-17beta:NADP+ 17-oxidoreductase, EC 1.1.1.51, 1.1.1.62
   H(+) + estrone + NADPH <-> 17beta-estradiol + NADP(+)  (intracellular)
   Genes: LOC100257681

3. Estriol:NADP+ 17-oxidoreductase, EC 1.1.1.62
   H(+) + 16alpha-hydroxyestrone + NADPH <-> estriol + NADP(+)  (intracellular)
   Genes: LOC100257681

4. Estriol:NAD+ 17-oxidoreductase, EC 1.1.1.62
   H(+) + NADH(2-) + 16alpha-hydroxyestrone <-> estriol + NAD(+)  (intracellular)
   Genes: LOC100257681